Riboflavin biosynthesis in Seonamhaeicola aphaedonensis

Class: Cofactor biosynthesis. Proteins placed by automatic annotation (unreviewed entries).

Sub-pathway: 2-hydroxy-3-oxobutyl phosphate from D-ribulose 5-phosphate
Step 1 of 1: 3,4-dihydroxy-2-butanone-4-phosphate synthase (EC 4.1.99.12). Genes: ribB (DFQ02_102332, A0A3D9HJC4)
  D-ribulose 5-phosphate = (2S)-2-hydroxy-3-oxobutyl phosphate + formate + H(+) [RHEA:18457]

Sub-pathway: 5-amino-6-(D-ribitylamino)uracil from GTP
Step 2 of 4: diaminohydroxyphosphoribosylaminopyrimidine deaminase (EC 3.5.4.26); 5-amino-6-(5-phosphoribosylamino)uracil reductase (EC 1.1.1.193). Genes: DFQ02_10744 (A0A3D9H8U9)
  2,5-diamino-6-hydroxy-4-(5-phosphoribosylamino)-pyrimidine + H2O + H(+) = 5-amino-6-(5-phospho-D-ribosylamino)uracil + NH4(+) [RHEA:21868]
  5-amino-6-(5-phospho-D-ribitylamino)uracil + NADP(+) = 5-amino-6-(5-phospho-D-ribosylamino)uracil + NADPH + H(+) [RHEA:17845]

Sub-pathway: riboflavin from 2-hydroxy-3-oxobutyl phosphate and 5-amino-6-(D-ribitylamino)uracil
Step 1 of 2: 6,7-dimethyl-8-ribityllumazine synthase (EC 2.5.1.78). Genes: ribH (DFQ02_106186, A0A3D9HDK8)
  (2S)-2-hydroxy-3-oxobutyl phosphate + 5-amino-6-(D-ribitylamino)uracil = 6,7-dimethyl-8-(1-D-ribityl)lumazine + phosphate + 2 H2O + H(+) [RHEA:26152]
